5-phospho-alpha-D-ribose 1-diphosphate biosynthesis in Methylacidimicrobium tartarophylax

Class: Metabolic intermediate biosynthesis. Proteins placed by automatic annotation (unreviewed entries).

Sub-pathway: 5-phospho-alpha-D-ribose 1-diphosphate from D-ribose 5-phosphate (route I)
Step 1 of 1: ribose-phosphate diphosphokinase (EC 2.7.6.1). Genes: PRPS (MAMT_00903, A0A5E6M9C2)
  D-ribose 5-phosphate + ATP = 5-phospho-alpha-D-ribose 1-diphosphate + AMP + H(+) [RHEA:15609]
